Carbohydrate-active enzymes of one genome, by CAZy family (locus or protein name [GenBank protein]).
Glycoside Hydrolases (GH) in 51 proteins; GlycosylTransferases (GT) in 45 proteins; Carbohydrate Esterases (CE) in 5 proteins; Carbohydrate-Binding Modules (CBM) in 9 proteins

GH1 (4): ECOPMV1_04058 (Bglh_4) [CDH67386.1]; ECOPMV1_03173 (Bgla_2) [CDH66537.1]; ECOPMV1_01659 (Bgla_1) [CDH65104.1]; ECOPMV1_02972 (Bglh_2) [CDH66345.1]
GH2 (3): ECOPMV1_00346 (LacZ) [CDH63865.1]; ECOPMV1_03394 (EbgA) [CDH66750.1]; ECOPMV1_01712 (UidA) [CDH65156.1]
GH3 (2): ECOPMV1_01186 (NagZ) [CDH64653.1]; ECOPMV1_02294 (BglX) [CDH65705.1]
GH4 (2): ECOPMV1_01832 (ChbF) [CDH65268.1]; ECOPMV1_04579 (MelA) [CDH67870.1]
GH8 (1): ECOPMV1_03863 (BcsZ) [CDH67200.1]
GH13 (4): ECOPMV1_03909 (MalS) [CDH67240.1]; ECOPMV1_02017 (AmyS) [CDH65445.1]; ECOPMV1_04708 (Trea_2) [CDH67993.1]; ECOPMV1_01505 (GtfA) [CDH64955.1]
GH23 (4): ECOPMV1_02740 (MltF) [CDH66137.1]; ECOPMV1_03236 (Emta_2) [CDH66598.1]; ECOPMV1_01317 (Emta_1) [CDH64782.1]; ECOPMV1_04854 (SlT) [CDH68131.1]
GH23+CBM50+CBM50 (1): ECOPMV1_00219 (MltD) [CDH63742.1]
GH24 (4): ECOPMV1_00546 [CDH64058.1]; ECOPMV1_01421 [CDH64875.1]; ECOPMV1_04456 [CDH67750.1]; ECOPMV1_01246 [CDH64712.1]
GH25 (1): ECOPMV1_02260 (AcM) [CDH65673.1]
GH31 (1): ECOPMV1_03998 (YicI) [CDH67328.1]
GH33 (1): neuraminidase [CDH64187.1]
GH36 (1): ECOPMV1_01056 [CDH64528.1]
GH37 (2): ECOPMV1_01326 (Trea_1) [CDH64791.1]; ECOPMV1_03851 (TreF) [CDH67188.1]
GH58 (1): ECOPMV1_02507 [CDH65916.1]
GH63 (1): ECOPMV1_03398 (YgjK) [CDH66754.1]
GH65 (1): ECOPMV1_01512 (KojP) [CDH64962.1]
GH73 (2): ECOPMV1_03908 [CDH67239.1]; ECOPMV1_01160 (FlgJ) [CDH64629.1]
GH77 (1): ECOPMV1_03723 (MalQ) [CDH67062.1]
GH102 (1): ECOPMV1_03071 (MltA) [CDH66441.1]
GH103 (1): ECOPMV1_02957 (MltB) [CDH66330.1]
GH104 (3): ECOPMV1_02533 [CDH65941.1]; ECOPMV1_04293 [CDH67597.1]; ECOPMV1_02887 [CDH66265.1]
GH186 (2): ECOPMV1_01127 (MdoG) [CDH64596.1]; ECOPMV1_01571 (MdoD) [CDH65017.1]
GHnc (2): ECOPMV1_pHUSEC411like00096 [CDH68234.1]; ECOPMV1_01176 (YceG) [CDH64643.1]
GT1 (1): ECOPMV1_01082 [CDH64554.1]
GT2 (12): ECOPMV1_00354 (Icaa_1) [CDH63873.1]; ECOPMV1_03865 (BcsA) [CDH67202.1]; ECOPMV1_02415 (ArnC) [CDH65824.1]; ECOPMV1_02187 (Kfoc_1) [CDH65605.1]; ECOPMV1_03958 (Kfoc_3) [CDH67289.1]; ECOPMV1_02122 (Icaa_2) [CDH65542.1]; ECOPMV1_03951 (HyaD) [CDH67282.1]; ECOPMV1_01045 (PgaC) [CDH64517.1]; ECOPMV1_02214 (Kfoc_2) [CDH65631.1]; ECOPMV1_02210 [CDH65627.1]; ECOPMV1_01128 (MdoH) [CDH64597.1]; ECOPMV1_02188 (SpsA) [CDH65606.1]
GT4 (5): ECOPMV1_02205 [CDH65622.1]; ECOPMV1_03964 (RfaG) [CDH67295.1]; ECOPMV1_02186 (Glga_1) [CDH65604.1]; ECOPMV1_02199 (PimB) [CDH65616.1]; ECOPMV1_02185 [CDH65603.1]
GT5 (1): ECOPMV1_03745 (Glga_2) [CDH67084.1]
GT8 (3): ECOPMV1_03961 (Rfaj_2) [CDH67292.1]; ECOPMV1_03959 (Rfaj_1) [CDH67290.1]; ECOPMV1_03962 (Rfaj_3) [CDH67293.1]
GT9 (3): ECOPMV1_03955 (RfaF) [CDH67286.1]; ECOPMV1_03956 (RfaC) [CDH67287.1]; ECOPMV1_03965 (RfaQ) [CDH67296.1]
GT19 (1): ECOPMV1_00188 (LpxB) [CDH63718.1]
GT20 (1): ECOPMV1_01987 (OtsA) [CDH65418.1]
GT26 (1): ECOPMV1_04128 (TagA) [CDH67448.1]
GT28 (1): ECOPMV1_00093 (MurG) [CDH63626.1]
GT30 (1): ECOPMV1_03967 (WaaA) [CDH67297.1]
GT35 (2): ECOPMV1_03744 (Malp_2) [CDH67083.1]; ECOPMV1_03724 (Malp_1) [CDH67063.1]
GT38 (1): ECOPMV1_03248 [CDH66609.1]
GT51 (4): ECOPMV1_00155 (MrcB) [CDH63686.1]; ECOPMV1_03519 (PbpD) [CDH66867.1]; ECOPMV1_03702 (MrcA) [CDH67041.1]; ECOPMV1_02704 [CDH66105.1]
GT56 (1): ECOPMV1_04126 (WecF) [CDH67446.1]
GT83 (1): ECOPMV1_02418 (ArnT) [CDH65827.1]
GT107+GT107 (1): ECOPMV1_03246 [CDH66607.1]
GT119 (2): ECOPMV1_00092 (FtsW) [CDH63625.1]; ECOPMV1_00651 (MrdB) [CDH64158.1]
GT120 (1): ECOPMV1_04127 [CDH67447.1]
GT121 (1): ECOPMV1_03957 (RfaL) [CDH67288.1]
GTnc (1): ECOPMV1_02212 [CDH65629.1]
CE4+GH153 (1): ECOPMV1_01046 (PgaB) [CDH64518.1]
CE8 (1): ECOPMV1_00775 (YbhC) [CDH64267.1]
CE9 (2): ECOPMV1_00683 (Naga_1) [CDH64182.1]; ECOPMV1_03446 (Naga_2) [CDH66800.1]
CE11 (1): ECOPMV1_00099 (LpxC) [CDH63632.1]
CBM5+CBM5+CBM5+CBM5+CBM5+GH18 (1): ECOPMV1_03649 (ChiA) [CDH66988.1]
CBM34+GH13 (1): ECOPMV1_00389 (TvaI) [CDH63908.1]
CBM48+GH13 (2): ECOPMV1_03748 (GlgB) [CDH67087.1]; ECOPMV1_03747 (GlgX) [CDH67086.1]
CBM50 (4): ECOPMV1_02917 (YgaU) [CDH66295.1]; ECOPMV1_01949 (LytM) [CDH65381.1]; ECOPMV1_03137 (Nlpd_2) [CDH66501.1]; ECOPMV1_03002 (Nlpd_1) [CDH66375.1]

This is Escherichia coli PMV-1.